CTP biosynthesis via de novo pathway in Methanoplanus limicola DSM 2279

Class: Pyrimidine metabolism. Proteins placed by automatic annotation (unreviewed entries).

Sub-pathway: UDP from UMP (UMPK route)
Step 1 of 1: UMP kinase (EC 2.7.4.22). Genes: pyrH (Metlim_0586, H1Z2Y0)
  UMP + ATP = UDP + ADP [RHEA:24400]

Sub-pathway: CTP from UDP
Step 2 of 2: CTP synthase (glutamine hydrolyzing) (EC 6.3.4.2). Genes: pyrG (Metlim_2850, H1YXE7)
  UTP + L-glutamine + ATP + H2O = CTP + L-glutamate + ADP + phosphate + 2 H(+) [RHEA:26426]
  UTP + NH4(+) + ATP = CTP + ADP + phosphate + 2 H(+) [RHEA:16597]
  L-glutamine + H2O = L-glutamate + NH4(+) [RHEA:15889]
